Fatty acid biosynthesis in Roseovarius indicus

Class: Lipid metabolism. Proteins placed by automatic annotation (unreviewed entries).

Member: enoyl-[acyl-carrier-protein] reductase (NADH) (EC 1.3.1.9). Genes: XM52_13440 (A0A0T5P993), XM52_05700 (A0A0T5PDC4)
  a 2,3-saturated acyl-[ACP] + NAD(+) = a (2E)-enoyl-[ACP] + NADH + H(+) [RHEA:10240]
Member: beta-ketoacyl-[acyl-carrier-protein] synthase III (EC 2.3.1.180). Genes: fabH (XM52_10460, A0A0T5PAA5)
  malonyl-[ACP] + acetyl-CoA + H(+) = 3-oxobutanoyl-[ACP] + CO2 + CoA [RHEA:12080]
Member: 3-hydroxyacyl-[acyl-carrier-protein] dehydratase (EC 4.2.1.59). Genes: XM52_05725 (A0A0T5PE10)
  a (3R)-hydroxyacyl-[ACP] = a (2E)-enoyl-[ACP] + H2O [RHEA:13097]
Member: 3-oxoacyl-[acyl-carrier-protein] reductase (EC 1.1.1.100). Genes: XM52_21160 (A0A0T5P3M9)
  a (3R)-hydroxyacyl-[ACP] + NADP(+) = a 3-oxoacyl-[ACP] + NADPH + H(+) [RHEA:17397]
Member: beta-ketoacyl-[acyl-carrier-protein] synthase I (EC 2.3.1.41); beta-ketoacyl-[acyl-carrier-protein] synthase II (EC 2.3.1.179). Genes: XM52_21145 (A0A0T5P4I4)
  a fatty acyl-[ACP] + malonyl-[ACP] + H(+) = a 3-oxoacyl-[ACP] + holo-[ACP] + CO2 [RHEA:22836]
  (9Z)-hexadecenoyl-[ACP] + malonyl-[ACP] + H(+) = 3-oxo-(11Z)-octadecenoyl-[ACP] + holo-[ACP] + CO2 [RHEA:55040]
Other members. Genes: XM52_22405 (A0A0T5P3B2), XM52_21930 (A0A0T5P3I5), XM52_21895 (A0A0T5P3L5), acpP (XM52_21155, A0A0T5P3V4)
